phaeogem Hapterophycus canaliculatus MALE: 3-hydroxy-4-methyl-anthranilate biosynthesis II
Organism: Hapterophycus canaliculatus
3 reactions and 17 genes.

- dioxygen + L-tryptophan -> N-Formyl-L-kynurenine in the cytosol. D-tryptophan:oxygen 2,3-oxidoreductase (decyclizing), encoded by H_canaliculatus_M_contigs2174_1_1.
- N-Formyl-L-kynurenine + H2O -> L-kynurenine + formate + H+ in the cytosol. aryl-formylamine amidohydrolase, encoded by H_canaliculatus_M_contigs63481_1_1.
- L-kynurenine + dioxygen + NADPH + H+ -> 3-hydroxy-L-kynurenine + H2O + NADP+ in the cytosol. Kynurenine 3-monooxygenase, encoded by (H_canaliculatus_M_contigs36489_1_1) or (H_canaliculatus_M_contigs3144_2_1) or (H_canaliculatus_M_contigs17934_1_3) or (H_canaliculatus_M_contigs11920_1_1) or (H_canaliculatus_M_contigs13912_1_1) or (H_canaliculatus_M_contigs4748_1_1 and H_canaliculatus_M_contigs1106_1_1) or (H_canaliculatus_M_contigs72717_1_1) or (H_canaliculatus_M_contigs32017_1_1) or (H_canaliculatus_M_contigs32284_1_1) or (H_canaliculatus_M_contigs17934_1_3 and H_canaliculatus_M_contigs74399_1_1 and H_canaliculatus_M_contigs9745_1_1) or (H_canaliculatus_M_contigs55048_1_1) or (H_canaliculatus_M_contigs72717_1_1 and H_canaliculatus_M_contigs13912_1_1) or (H_canaliculatus_M_contigs14522_2_1) or (H_canaliculatus_M_contigs9745_1_1) or (H_canaliculatus_M_contigs7783_1_1).